Organism: Vitis vinifera
Source: GrapeCyc enzyme list, placed on PMN pathways by enzyme name (computationally predicted pathway/genome database)

Reactions in order:
1. S-adenosyl-L-methionine + (indol-3-yl)acetate => methyl (indol-3-yl)acetate + S-adenosyl-L-homocysteine (EC 2.1.1.278)
   enzyme: indole-3-acetate carboxyl methyltransferase, encoded by Vitvi19g00574, Vitvi12g01738
   follows step 2
2. methyl (indol-3-yl)acetate + H2O => (indol-3-yl)acetate + methanol (EC 3.1.1.1)
   enzyme: carboxylesterase, encoded by Vitvi07g01908, Vitvi07g02041, Vitvi07g02042, Vitvi18g00815, Vitvi18g00816, Vitvi01g01508, Vitvi08g00157, Vitvi08g00195, Vitvi08g00212, Vitvi08g00214, Vitvi08g00272, Vitvi08g00943, Vitvi08g00959, Vitvi08g01390, Vitvi08g01488, Vitvi03g01553, Vitvi03g01554, Vitvi03g01555, Vitvi03g01557, Vitvi03g01558, Vitvi03g01561, Vitvi18g02361, Vitvi18g02362, Vitvi18g02363, Vitvi18g02364, Vitvi13g00196, Vitvi09g00033, Vitvi09g00034, Vitvi09g00035, Vitvi09g00036, Vitvi09g00038, Vitvi09g00039, Vitvi09g00040, Vitvi09g00041, Vitvi18g03235, Vitvi15g01508, Vitvi19g00426, Vitvi14g03030, Vitvi14g03031, Vitvi14g03032, Vitvi14g03033, Vitvi04g00399, Vitvi13g01389, Vitvi04g01903, Vitvi04g01904, Vitvi04g01905, Vitvi04g01906, Vitvi04g01907, Vitvi04g01908, Vitvi04g01909, Vitvi00g04093, Vitvi14g00322, Vitvi11g00025, Vitvi16g00889, Vitvi04g04122, Vitvi16g00900, Vitvi16g00901, Vitvi04g04274, Vitvi14g04641, Vitvi14g04642, Vitvi14g04643, Vitvi05g00062, Vitvi14g04644, Vitvi00g04834, Vitvi13g04270, Vitvi13g04271, Vitvi01g00264, Vitvi14g01222, Vitvi05g00456, Vitvi05g00457, Vitvi01g00378, Vitvi06g00984, Vitvi16g01399, Vitvi07g00217, Vitvi17g01513, Vitvi17g01515, Vitvi17g01520, Vitvi17g01523, Vitvi17g04212, Vitvi17g04216, Vitvi15g00786, Vitvi15g00787, Vitvi15g00789, Vitvi03g00479, Vitvi03g00480, Vitvi14g01610, Vitvi03g00481, Vitvi03g00482, Vitvi03g00483, Vitvi16g04330
   enzyme: Carboxylesterase, encoded by Vitvi07g02516, Vitvi07g02517, Vitvi07g01300

Genes (95): Vitvi19g00574, Vitvi12g01738, Vitvi07g01908, Vitvi07g02041, Vitvi07g02042, Vitvi07g02516, Vitvi07g02517, Vitvi18g00815, Vitvi18g00816, Vitvi01g01508, Vitvi08g00157, Vitvi08g00195, Vitvi08g00212, Vitvi08g00214, Vitvi08g00272, Vitvi08g00943, Vitvi08g00959, Vitvi08g01390, Vitvi08g01488, Vitvi03g01553, Vitvi03g01554, Vitvi03g01555, Vitvi03g01557, Vitvi03g01558, Vitvi03g01561, Vitvi18g02361, Vitvi18g02362, Vitvi18g02363, Vitvi18g02364, Vitvi13g00196, Vitvi09g00033, Vitvi09g00034, Vitvi09g00035, Vitvi09g00036, Vitvi09g00038, Vitvi09g00039, Vitvi09g00040, Vitvi09g00041, Vitvi18g03235, Vitvi15g01508, Vitvi19g00426, Vitvi14g03030, Vitvi14g03031, Vitvi14g03032, Vitvi14g03033, Vitvi04g00399, Vitvi13g01389, Vitvi04g01903, Vitvi04g01904, Vitvi04g01905, Vitvi04g01906, Vitvi04g01907, Vitvi04g01908, Vitvi04g01909, Vitvi00g04093, Vitvi14g00322, Vitvi11g00025, Vitvi16g00889, Vitvi04g04122, Vitvi16g00900, Vitvi16g00901, Vitvi04g04274, Vitvi14g04641, Vitvi14g04642, Vitvi14g04643, Vitvi05g00062, Vitvi14g04644, Vitvi00g04834, Vitvi13g04270, Vitvi13g04271, Vitvi01g00264, Vitvi14g01222, Vitvi05g00456, Vitvi05g00457, Vitvi01g00378, Vitvi06g00984, Vitvi16g01399, Vitvi07g00217, Vitvi17g01513, Vitvi17g01515, Vitvi17g01520, Vitvi17g01523, Vitvi17g04212, Vitvi17g04216, Vitvi15g00786, Vitvi15g00787, Vitvi15g00789, Vitvi07g01300, Vitvi03g00479, Vitvi03g00480, Vitvi14g01610, Vitvi03g00481, Vitvi03g00482, Vitvi03g00483, Vitvi16g04330

This is the pathway methyl indole-3-acetate interconversion

Identifier: PWY0A-6303
Synonyms: MeIAA interconversion; Methyl IAA biosynthesis; MeIAA biosynthesis
Pathway class: Auxin Biosynthesis
Linked pathways: (indol-3-yl)acetate -> indole-3-acetate biosynthesis II
Evidence in the reference record: experimental
References: PMID 16169896, 18467465, 19369216

Summary (from the reference record of this pathway):
Indole-3-acetic acid (IAA) is an abundant form of the potent phytohormone auxin. It affects many aspects of plant growth and development and also participates in responses to biotic and abiotic stimuli [PMID 15749753, 18541211]. IAA can be conjugated to a number of small molecules, including sugars and amino acids and it can be modified with additional functional groups, including a methyl group. All of these additions, including methylation, can affect the biological activity and biochemical properties of this important hormone [PMID 15749753]. The biological relevance of methyl IAA (MeIAA) is still under investigation. The addition of a methyl group to IAA converts it from an acid to a nonpolar compound and should enable it to cross membranes more easily. [PMID 18467465]. Some experiments suggest that MeIAA is an inactive form of IAA [PMID 18467465]. On the other hand, several studies have shown that the exogenous application of MeIAA can cause auxin-like phenotypic changes in plants, and, in some cases, the phenotypes are even stronger than when IAA is applied directly [PMID 16169896, 17926040]. Therefore, if MeIAA is inactive, this suggests that plants must have adequate levels of MeIAA methylesterase activity to convert exogenously applied MeIAA to IAA. Endogenous MeIAA, like methyl salicylate [PMID 17916738], may be a transport form of the hormone that is moved from its site of production to a site of auxin activity and then transformed into active IAA by methylesterases [PMID 18467465]. MeIAA is difficult to detect in plants [PMID 16169896, 18467465], and this compound only accumulates at very low levels in Arabidopsis [PMID 18367217] however it has been observed in a number of plant species (catalogued in KNApSAcK). In addition, the phenotypic effects caused by changes the levels of IAMT or MES activity in plants argue that this pathway is important for normal plant growth and development [PMID 16169896, 18467465]. Additional work will be needed to clarify the biological role of MeIAA and to identify the taxonomic distribution of this pathway that can reversibly methylate an important regulator of plant growth, development, and environmental response. Please note: Neither MeIAA nor MeIAA methylesterase activity have been experimentally verified in Populus trichocarpa or Picea glauca even though both have active IAA methyltransferases [PMID 17499822, 19369216]. However, it seems likely that the back reaction occurs. Notably, Populus trichocarpa and other Picea species do have predicted proteins with high similarity to the MeIAA methylesterase from Arabidopsis.
